2-deoxy-D-ribose 1-phosphate degradation in Vespula germanica

Class: Carbohydrate degradation. Proteins placed by automatic annotation (unreviewed entries).

Sub-pathway: D-glyceraldehyde 3-phosphate and acetaldehyde from 2-deoxy-alpha-D-ribose 1-phosphate
Step 2 of 2: deoxyribose-phosphate aldolase (EC 4.1.2.4). Genes: HZH68_006548 (A0A834KF96)
  2-deoxy-D-ribose 5-phosphate = D-glyceraldehyde 3-phosphate + acetaldehyde [RHEA:12821]
